Organism: Pacificitalea manganoxidans DY25, genome GCF_002504165.1 (Alphaproteobacteria); 6 of 8 orthologous groups of one pathway present.

- Zwf, Glucose-6-phosphate dehydrogenase (COG0364; EC 1.1.1.49): CBW24_RS11310 (WP_088661539.1, 484 aa)
  D-glucose 6-phosphate + NADP(+) = 6-phospho-D-glucono-1,5-lactone + NADPH + H(+)
- Pgl, 6-phosphogluconolactonase (COG0363; EC 3.1.1.31): CBW24_RS11305 (WP_088661540.1, 224 aa)
  6-phospho-D-glucono-1,5-lactone + H2O = 6-phospho-D-gluconate + H(+)
- Rpe, Ribulose-5-phosphate 3-epimerase (COG0036; EC 5.1.3.1): CBW24_RS14540 (WP_097373986.1, 234 aa)
  D-ribulose 5-phosphate = D-xylulose 5-phosphate
- RpiA, Ribose 5-phosphate isomerase A (COG0120; EC 5.3.1.6): CBW24_RS05315 (WP_088662145.1, 260 aa)
  aldehydo-D-ribose 5-phosphate = D-ribulose 5-phosphate
- TktA, Transketolase (COG0021; EC 2.2.1.1): CBW24_RS08915 (WP_232529646.1, 672 aa)
  D-sedoheptulose 7-phosphate + D-glyceraldehyde 3-phosphate = aldehydo-D-ribose 5-phosphate + D-xylulose 5-phosphate
- TalB, Transaldolase (COG0176; EC 2.2.1.2): CBW24_RS02305 (WP_097372551.1, 313 aa)
  D-sedoheptulose 7-phosphate + D-glyceraldehyde 3-phosphate = D-erythrose 4-phosphate + beta-D-fructose 6-phosphate
Not found in this genome: Gnd (COG0362), RpiB (COG0698)

Pathway or system: Pentose phosphate pathway.
